# Thiamine metabolism - Agrobacterium arsenijevicii
KEGG pathway aars00730
Organism: Agrobacterium arsenijevicii (Prokaryotes > Bacteria > Alphaproteobacteria > Agrobacterium)
The steps and any description are KEGG's general ones. This genome's genes are matched to them by orthology.
Only part of this genome's gene assignments is listed here.
Class: Metabolism > Metabolism of cofactors and vitamins

Reactions:
  Glycine => Iminoglycine. Glycine + Oxygen <=> Iminoglycine + Hydrogen peroxide (R07463, EC 1.4.3.19). Catalysed by glycine oxidase: thiO (AB1J11_011265).
